# Nitrotoluene degradation - Stenotrophomonas geniculata
KEGG pathway sgen00633
Organism: Stenotrophomonas geniculata (Prokaryotes > Bacteria > other Gammaproteobacteria > Stenotrophomonas)
The steps and any description are KEGG's general ones. This genome's genes are matched to them by orthology.
Class: Metabolism > Xenobiotics biodegradation and metabolism

Reactions:
- Trinitrotoluene => 4-Hydroxylamino-2,6-dinitrotoluene. Trinitrotoluene + 2 NADPH + 2 H+ <=> 4-Hydroxylamino-2,6-dinitrotoluene + 2 NADP+ + H2O (R08014, EC 1.-.-.-). Catalysed by N-ethylmaleimide reductase: RKE57_05890, RKE57_12895, RKE57_17685.
- Trinitrotoluene => 4-Hydroxylamino-2,6-dinitrotoluene. Trinitrotoluene + 2 NADH + 2 H+ <=> 4-Hydroxylamino-2,6-dinitrotoluene + 2 NAD+ + H2O (R08017, EC 1.-.-.-). Catalysed by N-ethylmaleimide reductase: RKE57_05890, RKE57_12895, RKE57_17685.
- Trinitrotoluene => 2-Hydroxylamino-4,6-dinitrotoluene. Trinitrotoluene + 2 NADH + 2 H+ <=> 2-Hydroxylamino-4,6-dinitrotoluene + 2 NAD+ + H2O (R08042, EC 1.-.-.-). Catalysed by N-ethylmaleimide reductase: RKE57_05890, RKE57_12895, RKE57_17685.
